Dimethylallyl diphosphate biosynthesis in Dulcicalothrix desertica PCC 7102

Class: Isoprenoid biosynthesis. Proteins placed by automatic annotation (unreviewed entries).

Sub-pathway: dimethylallyl diphosphate from (2E)-4-hydroxy-3-methylbutenyl diphosphate
Step 1 of 1: 4-hydroxy-3-methylbut-2-enyl diphosphate reductase (EC 1.17.7.4). Genes: ispH (DSM106972_012070, A0A3S1CRQ8)
  isopentenyl diphosphate + 2 oxidized [2Fe-2S]-[ferredoxin] + H2O = (2E)-4-hydroxy-3-methylbut-2-enyl diphosphate + 2 reduced [2Fe-2S]-[ferredoxin] + 2 H(+) [RHEA:24488]
  dimethylallyl diphosphate + 2 oxidized [2Fe-2S]-[ferredoxin] + H2O = (2E)-4-hydroxy-3-methylbut-2-enyl diphosphate + 2 reduced [2Fe-2S]-[ferredoxin] + 2 H(+) [RHEA:24825]
